Organism: Caldibacillus debilis GB1. Proteins placed by automatic annotation (unreviewed entries).

Sub-pathway: AMP from ADP
Step 1 of 1: adenylate kinase (EC 2.7.4.3). Genes: adk (Cdeb_02933, A0A420VIM8)
  AMP + ATP = 2 ADP [RHEA:12973]

Sub-pathway: AMP from adenine
Step 1 of 1: adenine phosphoribosyltransferase (EC 2.4.2.7). Genes: apt (Cdeb_01975, A0A420VC52)
  AMP + diphosphate = 5-phospho-alpha-D-ribose 1-diphosphate + adenine [RHEA:16609]

Pathway: AMP biosynthesis via salvage pathway (purine metabolism) in Caldibacillus debilis GB1.
